Thiamine biosynthesis in Dehalogenimonas etheniformans GP

Genome GCF_014672715.2 (Chloroflexota); 3 of 11 orthologous groups present.

- ThiC, 4-amino-2-methyl-5-hydroxymethylpyrimidine (HMP) synthase ThiC (COG0422; EC 4.1.99.17): HX448_RS04890 (WP_102330354.1, 433 aa)
- ThiE, Thiamine monophosphate synthase (COG0352; EC 2.5.1.3): HX448_RS02540 (WP_102330608.1, 211 aa), HX448_RS04925 (WP_102330347.1, 282 aa)
- ThiL, Thiamine monophosphate kinase (COG0611; EC 2.7.4.16): HX448_RS08865 (WP_102331545.1, 328 aa)
Not found in this genome: ThiD (COG0351), ThiS (COG2104), ThiI (COG0301), ThiG (COG2022), ThiH (COG1060), ThiM (COG2145), ThiN (COG1564), ThiR (COG1992)
